Apoptosis - multiple species - Vespula pensylvanica (western yellowjacket)
KEGG pathway vps04215
Organism: Vespula pensylvanica (western yellowjacket) (Eukaryotes > Animals > Insects > Hymenoptera)
Derived from the reference map by orthology, which does not show that the pathway is active here.
Class: Cellular Processes > Cell growth and death

## Interactions and regulation (reference wiring, genes placed by orthology)
* Key: -> activation, -| inhibition, => induced expression, =| repressed expression, --- binding, -+- dissociation, ..> indirect effect, -/- lost interaction, ... state change.
* Fadd -> Dredd
* Dredd -> 122628040 [CASP7] group (122628040 [CASP7], 122628391 [CASP7], 122629991 [CASP7], 122637479 [CASP7])
* HtrA2 -| Diap2/Det
* Diap2/Det -| 122628040 [CASP7] group
* Septin4 -| Diap2/Det
* 122628402 [CYC]/122628855 [CYC] -> Dark
* wgn -> bsk (indirect effect)
* bsk -> Dark (indirect effect)
* Dark -> Dronc
* Dronc -> 122628040 [CASP7] group
* 122629799 [BIRC7_8]/122632422 [BIRC7_8]/122635275 [BIRC7_8] -| 122628040 [CASP7] group
* 122629799 [BIRC7_8]/122632422 [BIRC7_8]/122635275 [BIRC7_8] -| Dronc (ubiquitination)

## Genes
* 122628040: caspase-1-like [K04397; EC 3.4.22.60]
* 122628391: caspase-1-like [K04397; EC 3.4.22.60]
* 122628402: cytochrome c-like [K08738]
* Det (122628767): baculoviral IAP repeat-containing protein 5 [K08731]
* 122628855: cytochrome c [K08738]
* 122629799: E3 ubiquitin-protein ligase XIAP-like isoform X1 [K16061]
* 122629991: caspase-like isoform X1 [K04397; EC 3.4.22.60]
* 122629998: uncharacterized protein LOC122629998 [K04570]
* Septin4 (122630863): septin-2 isoform X1 [K16943]
* 122632422: putative inhibitor of apoptosis isoform X1 [K16061]
* wgn (122632633): uncharacterized protein LOC122632633 isoform X1 [K16679]
* Dark (122632655): apoptotic protease-activating factor 1 isoform X1 [K02084]
* bsk (122633268): stress-activated protein kinase JNK isoform X1 [K04440; EC 2.7.11.24]
* Fadd (122634470): uncharacterized protein LOC122634470 isoform X1 [K02373]
* Bruce (122634817): baculoviral IAP repeat-containing protein 6 isoform X1 [K10586; EC 2.3.2.23]
* Diap2 (122635270): death-associated inhibitor of apoptosis 2 isoform X1 [K16060]
* 122635275: putative inhibitor of apoptosis [K16061]
* Dredd (122635758): caspase-8-like [K04398; EC 3.4.22.61]
* Atg6 (122636027): beclin-1-like protein [K08334]
* Dronc (122636497): caspase Dronc-like [K20009; EC 3.4.22.-]
* 122637479: caspase-1-like [K04397; EC 3.4.22.60]
* HtrA2 (122637894): serine protease HTRA2, mitochondrial [K08669; EC 3.4.21.108]
